# D-Amino acid metabolism - Mesotoga prima
KEGG pathway mpg00470
Organism: Mesotoga prima (Prokaryotes > Bacteria > Thermotogota > Mesotoga)
Derived from the reference map by orthology, which does not show that the pathway is active here.
Class: Metabolism > Metabolism of other amino acids

Reactions:
  D-Ornithine <=> 5-Amino-2-oxopentanoic acid. D-Ornithine + 2-Oxo acid <=> 5-Amino-2-oxopentanoic acid + D-Amino acid (R02459, EC 2.6.1.21). Catalysed by D-alanine transaminase: Theba_2131.
  D-Ornithine <=> (2R,4S)-2,4-Diaminopentanoate (R02461, EC 5.4.3.5). Catalysed by D-ornithine 4,5-aminomutase subunit beta: Theba_1255; D-ornithine 4,5-aminomutase subunit alpha: Theba_1254.
  (2R,4S)-2,4-Diaminopentanoate <=> 2-Amino-4-oxopentanoic acid. (2R,4S)-2,4-Diaminopentanoate + H2O + NAD+ <=> 2-Amino-4-oxopentanoic acid + Ammonia + NADH + H+ (R04200, EC 1.4.1.12, 1.4.1.26). Catalysed by 2,4-diaminopentanoate dehydrogenase: Theba_1251.
  (2R,4S)-2,4-Diaminopentanoate <=> 2-Amino-4-oxopentanoic acid. (2R,4S)-2,4-Diaminopentanoate + NADP+ + H2O <=> 2-Amino-4-oxopentanoic acid + NADPH + Ammonia + H+ (R04201, EC 1.4.1.12). Catalysed by 2,4-diaminopentanoate dehydrogenase: Theba_1251.
  D-Arginine <=> 5-Guanidino-2-oxopentanoate. D-Arginine + 2-Oxo acid <=> 5-Guanidino-2-oxopentanoate + D-Amino acid (R02924, EC 2.6.1.21). Catalysed by D-alanine transaminase: Theba_2131.
  L-Alanine <=> D-Alanine (R00401, EC 5.1.1.1). Catalysed by alanine racemase: Theba_0420.
  D-Alanine <=> Pyruvate. D-Alanine + 2-Oxoglutarate <=> Pyruvate + D-Glutamate (R01148, EC 2.6.1.21). Catalysed by D-alanine transaminase: Theba_2131.
  D-Alanine => D-Alanyl-D-alanine. ATP + 2 D-Alanine <=> ADP + Orthophosphate + D-Alanyl-D-alanine (R01150, EC 6.3.2.4). Catalysed by D-alanine-D-alanine ligase: Theba_0059, Theba_0423.
  D-Alanine <=> Pyruvate. D-Amino acid + Pyruvate <=> 2-Oxo acid + D-Alanine (R01344, EC 2.6.1.21). Catalysed by D-alanine transaminase: Theba_2131.
  L-Aspartate <=> D-Aspartate (R00491, EC 5.1.1.13). Catalysed by aspartate racemase: Theba_2339.
  D-Glutamate => UDP-N-acetylmuramoyl-L-alanyl-D-glutamate. ATP + UDP-N-acetylmuramoyl-L-alanine + D-Glutamate <=> ADP + Orthophosphate + UDP-N-acetylmuramoyl-L-alanyl-D-glutamate (R02783, EC 6.3.2.9). Catalysed by UDP-N-acetylmuramoylalanine--D-glutamate ligase: Theba_1488.
  N-Acetyl-D-glutamate <=> N-Acetyl-L-glutamate (R13097, EC 5.1.1.25). Catalysed by L-Ala-D/L-Glu epimerase / N-acetyl-D-glutamate racemase: Theba_2436.
  L-Glutamate <=> D-Glutamate (R00260, EC 5.1.1.3). Catalysed by glutamate racemase: Theba_0017.
  L-Ornithine <=> D-Ornithine (R00672, EC 5.1.1.12). Catalysed by ornithine racemase: Theba_0403.
  D-Phenylalanine <=> Phenylpyruvate. D-Phenylalanine + 2-Oxoglutarate <=> Phenylpyruvate + D-Glutamate (R01582, EC 2.6.1.21). Catalysed by D-alanine transaminase: Theba_2131.
  D-Cysteine => Pyruvate. D-Cysteine + H2O <=> Hydrogen sulfide + Ammonia + Pyruvate (R01874, EC 4.4.1.15). Catalysed by D-cysteine desulfhydrase: Theba_2461.
  D-Proline => 5-Aminopentanoate. 5-Aminopentanoate <=> D-Proline (R02825, EC 1.4.1.12). Catalysed by 2,4-diaminopentanoate dehydrogenase: Theba_1251.
  LL-2,6-Diaminoheptanedioate <=> meso-2,6-Diaminoheptanedioate (R02735, EC 5.1.1.7). Catalysed by diaminopimelate epimerase: Theba_1102.
  meso-2,6-Diaminoheptanedioate => L-Lysine. meso-2,6-Diaminoheptanedioate <=> L-Lysine + CO2 (R00451, EC 4.1.1.20). Catalysed by diaminopimelate decarboxylase: Theba_1108.
  D-Lysine => 6-Amino-2-oxohexanoate. D-Lysine + 2-Oxo acid <=> 6-Amino-2-oxohexanoate + D-Amino acid (R02851, EC 2.6.1.21). Catalysed by D-alanine transaminase: Theba_2131.
  D-Lysine <=> (2R,5S)-2,5-Diaminohexanoate (R02852, EC 5.4.3.3). Catalysed by beta-lysine 5,6-aminomutase alpha subunit: Theba_2107; beta-lysine 5,6-aminomutase beta subunit: Theba_2106.
  (2R,5S)-2,5-Diaminohexanoate => 2-Amino-5-oxohexanoate. (2R,5S)-2,5-Diaminohexanoate + H2O + NAD+ <=> 2-Amino-5-oxohexanoate + Ammonia + NADH + H+ (R04687, EC 1.4.1.12). Catalysed by 2,4-diaminopentanoate dehydrogenase: Theba_1251.
  (2R,5S)-2,5-Diaminohexanoate => 2-Amino-5-oxohexanoate. (2R,5S)-2,5-Diaminohexanoate + H2O + NADP+ <=> 2-Amino-5-oxohexanoate + Ammonia + NADPH + H+ (R04688, EC 1.4.1.12). Catalysed by 2,4-diaminopentanoate dehydrogenase: Theba_1251.
